# Vesicle trafficking > endocytic trafficking > ESCRT-mediated sorting > ESCRT-II complex > component VPS25

Organism: Eucalyptus grandis
Source: MapMan bin assignment (PLAZA 5.0)

Genes assigned to this bin (2):
- LOC104444279 (vacuolar protein sorting-associated protein 25)
- LOC104444285 (vacuolar protein sorting-associated protein 25)

Identifier: 22.4.1.2.2
Parent bin: Vesicle trafficking > endocytic trafficking > ESCRT-mediated sorting > ESCRT-II complex
